A KEGG organism pathway
Organism: Pelosinus fermentans (Prokaryotes > Bacteria > other Bacillota > Pelosinus)
Genes are placed on KEGG's reference pathway by orthology. The organism may not use every step.

## Reaction sequence 1
(1) L-Aspartate => Iminoaspartate. L-Aspartate + Oxygen <=> Iminoaspartate + Hydrogen peroxide (R00481, EC 1.4.3.16). Catalysed by L-aspartate oxidase: JBW_03174.
(2) Iminoaspartate => Quinolinate. Quinolinate + 2 H2O + Orthophosphate <=> Iminoaspartate + Glycerone phosphate (R04292, EC 2.5.1.72). Catalysed by quinolinate synthase: JBW_03175.
(3) Quinolinate => Nicotinate D-ribonucleotide. Nicotinate D-ribonucleotide + Diphosphate + CO2 <=> Quinolinate + 5-Phospho-alpha-D-ribose 1-diphosphate (R03348, EC 2.4.2.19). Catalysed by nicotinate-nucleotide pyrophosphorylase (carboxylating): JBW_03173.
(4) Nicotinate D-ribonucleotide <=> Deamino-NAD+. ATP + Nicotinate D-ribonucleotide <=> Diphosphate + Deamino-NAD+ (R03005, EC 2.7.7.18). Catalysed by nicotinate-nucleotide adenylyltransferase: JBW_01766.
(5) Deamino-NAD+ => NAD+. ATP + Deamino-NAD+ + L-Glutamine + H2O <=> AMP + Diphosphate + NAD+ + L-Glutamate (R00257, EC 6.3.5.1). Catalysed by NAD+ synthase (glutamine-hydrolysing): JBW_01936.

## Further reactions
* Nicotinate D-ribonucleotide <=> Nicotinate. Nicotinate D-ribonucleotide + Diphosphate + ADP + Orthophosphate <=> Nicotinate + 5-Phospho-alpha-D-ribose 1-diphosphate + ATP + H2O + H+ (R01724, EC 6.3.4.21). Catalysed by nicotinate phosphoribosyltransferase: JBW_01855.
* Nicotinate D-ribonucleotide => Nicotinate D-ribonucleoside. Nicotinate D-ribonucleotide + H2O <=> Nicotinate D-ribonucleoside + Orthophosphate (R03346, EC 3.1.3.5). Catalysed by 5'-nucleotidase: JBW_01180; 5'/3'-nucleotidase: JBW_02261.
* Nicotinate D-ribonucleoside <=> Nicotinate. Nicotinate D-ribonucleoside + Orthophosphate <=> Nicotinate + alpha-D-Ribose 1-phosphate + H+ (R02295, EC 2.4.2.1). Catalysed by purine-nucleoside phosphorylase: JBW_02983.
* Deamino-NAD+ => Nicotinate D-ribonucleotide. Deamino-NAD+ + H2O <=> AMP + Nicotinate D-ribonucleotide (R03004, EC 3.6.1.22). Catalysed by NAD+ diphosphatase: JBW_02546.
* NAD+ => Nicotinamide D-ribonucleotide. NAD+ + H2O <=> AMP + Nicotinamide D-ribonucleotide (R00103, EC 3.6.1.22). Catalysed by NAD+ diphosphatase: JBW_02546.
* Nicotinamide D-ribonucleotide <=> NAD+. ATP + Nicotinamide D-ribonucleotide <=> Diphosphate + NAD+ (R00137, EC 2.7.7.18). Catalysed by nicotinate-nucleotide adenylyltransferase: JBW_01766.
* NAD+ => NADP+. ATP + NAD+ <=> ADP + NADP+ (R00104, EC 2.7.1.23). Catalysed by NAD+ kinase: JBW_02429.
* Nicotinamide D-ribonucleotide => Nicotinamide-beta-riboside. Nicotinamide D-ribonucleotide + H2O <=> Nicotinamide-beta-riboside + Orthophosphate (R02323, EC 3.1.3.5). Catalysed by 5'-nucleotidase: JBW_01180; 5'/3'-nucleotidase: JBW_02261.
* Nicotinamide-beta-riboside <=> Nicotinamide. Nicotinamide-beta-riboside + Orthophosphate <=> Nicotinamide + alpha-D-Ribose 1-phosphate (R02294, EC 2.4.2.1). Catalysed by purine-nucleoside phosphorylase: JBW_02983.

The pathway described above: Nicotinate and nicotinamide metabolism - Pelosinus fermentans
KEGG pathway pft00760
Class: Metabolism > Metabolism of cofactors and vitamins

## Modules complete in this genome
* NAD biosynthesis, aspartate => quinolinate => NAD (M00115)
